MapMan bin: Lipid metabolism > lipid degradation > fatty acid degradation > core beta-oxidation > KAT 3-ketoacyl-CoA thiolase
Species: Ostreococcus lucimarinus
Database: MapMan bin assignment (Mercator4 X4, Ensembl Plants 39)
Identifier: 5.7.3.2.3
Parent bin: Lipid metabolism > lipid degradation > fatty acid degradation > core beta-oxidation

Genes assigned to this bin (1):
- OSTLU_40909 (hypothetical protein)
